A KEGG organism pathway
Organism: Tunturiibacter empetritectus (Prokaryotes > Bacteria > Acidobacteriota > Tunturiibacter)
Derived from the reference map by orthology, which does not show that the pathway is active here.
Only part of this genome's gene assignments is listed here.

## Interactions and regulation (reference wiring, genes placed by orthology)
* RBB75_03045 [moaD] binds moeB.

## Genes
* mnmA (RBB75_01745): tRNA-uridine 2-sulfurtransferase [K00566; EC 2.8.1.13]
* sseA (RBB75_02535): thiosulfate/3-mercaptopyruvate sulfurtransferase [K01011; EC 2.8.1.1, 2.8.1.2]
* thiS (RBB75_17805): sulfur carrier protein [K03154]
* RBB75_03045: MoaD/ThiS family protein [K03636]
* moaC (RBB75_03455): cyclic pyranopterin monophosphate synthase [K03637; EC 4.6.1.17]
* moaA (RBB75_10670): GTP 3',8-cyclase [K03639; EC 4.1.99.22]
* moeB (RBB75_13765): sulfur-carrier protein adenylyltransferase/sulfurtransferase [K21147; EC 2.7.7.80, 2.7.7.-, 2.8.1.11, 2.8.1.-]

This pathway is Sulfur relay system - Tunturiibacter empetritectus.
KEGG pathway temp04122
Class: Genetic Information Processing > Folding, sorting and degradation

Ubiquitin and ubiquitin-like proteins (Ubls) are signalling messengers that control many cellular functions, such as cell proliferation, apoptosis, and DNA repair. It is suggested that Ub-protein modification evolved from prokaryotic sulfurtransfer systems. Molybdenum cofactor (Moco) and thiamin are sulfur-containing cofactors whose biosynthesis includes a key sulfur transfer step that uses unique sulfur carrier proteins, MoaD and ThiS. Ubiquitin, MoaD, and ThiS are all structurally related proteins whose C-termini are activated through adenylation by homologous E1-like enzymes. s2T biosynthesis may share similar chemistry with Moco and thiamin synthesis. In Saccharomyces cerevisiae, Urm1 and Uba4 function as part of a ubl protein conjugation system, though they have sequence homology to bacterial sulfur-transfer enzymes and the ability to function in sulfur transfer.
